Pathway: O-Antigen nucleotide sugar biosynthesis - Fragilariopsis cylindrus
KEGG pathway fcy00541
Organism: Fragilariopsis cylindrus (Eukaryotes > Protists > Stramenopiles > Diatoms)
Derived from the reference map by orthology, which does not show that the pathway is active here.
Only part of this genome's gene assignments is listed here.
Class: Metabolism > Glycan biosynthesis and metabolism

UDP-L-Rha biosynthesis, UDP-Glc => UDP-L-Rha (module M01021, complete in this genome):
Step 1: UDP-glucose => UDP-4-dehydro-6-deoxy-D-glucose. UDP-glucose <=> UDP-4-dehydro-6-deoxy-D-glucose + H2O (R00293, EC 4.2.1.76). Catalysed by UDP-glucose 4,6-dehydratase: RMLB3_1 (FRACYDRAFT_170452).
Step 2: UDP-4-dehydro-6-deoxy-D-glucose <=> UDP-4-keto-rhamnose (R08704, EC 1.1.1.-, 5.1.3.-). Catalysed by 3,5-epimerase/4-reductase: RMLC1 (FRACYDRAFT_191008).
Step 3: UDP-4-keto-rhamnose => UDP-L-rhamnose. UDP-4-keto-rhamnose + NADPH + H+ <=> UDP-L-rhamnose + NADP+ (R08705, EC 1.1.1.-). Catalysed by 3,5-epimerase/4-reductase: RMLC1.

GDP-L-Fuc biosynthesis, GDP-Man => GDP-L-Fuc (module M01016, complete in this genome):
Step 1: GDP-mannose => GDP-4-dehydro-6-deoxy-D-mannose. GDP-mannose <=> GDP-4-dehydro-6-deoxy-D-mannose + H2O (R00888, EC 4.2.1.47). Catalysed by GDPmannose 4,6-dehydratase: GMD1 (FRACYDRAFT_206067).
Step 2: GDP-4-dehydro-6-deoxy-D-mannose => GDP-L-fucose. GDP-L-fucose + NADP+ <=> GDP-4-dehydro-6-deoxy-D-mannose + NADPH + H+ (R05692, EC 1.1.1.271). Catalysed by GDP-L-fucose synthase: FCL1_1 (FRACYDRAFT_271230).

Further reactions:
  UDP-glucose => UDP-glucuronate. UDP-glucose + H2O + 2 NAD+ <=> UDP-glucuronate + 2 NADH + 2 H+ (R00286, EC 1.1.1.22). Catalysed by UDPglucose 6-dehydrogenase: UGDH1_1 (FRACYDRAFT_271881).
  D-Glucose 1-phosphate <=> UDP-glucose. UTP + D-Glucose 1-phosphate <=> Diphosphate + UDP-glucose (R00289, EC 2.7.7.64, 2.7.7.9). Catalysed by UTP--glucose-1-phosphate uridylyltransferase: UGPA/PGM (FRACYDRAFT_213392); UDP-sugar pyrophosphorylase: USP2 (FRACYDRAFT_211962), USP1 (FRACYDRAFT_237242).
  N-Acetyl-alpha-D-glucosamine 1-phosphate => UDP-N-acetyl-alpha-D-glucosamine. UTP + N-Acetyl-alpha-D-glucosamine 1-phosphate <=> Diphosphate + UDP-N-acetyl-alpha-D-glucosamine (R00416, EC 2.7.7.23). Catalysed by UDP-N-acetylglucosamine/UDP-N-acetylgalactosamine diphosphorylase: UAP1 (FRACYDRAFT_209086).

Modules complete in this genome:
  GDP-L-Fuc biosynthesis, GDP-Man => GDP-L-Fuc (M01016)
  UDP-L-Rha biosynthesis, UDP-Glc => UDP-L-Rha (M01021)
